Organism: Christensenella minuta. Proteins placed by automatic annotation (unreviewed entries).

Sub-pathway: CDP-diacylglycerol from sn-glycerol 3-phosphate
Step 3 of 3: phosphatidate cytidylyltransferase (EC 2.7.7.41). Genes: HMPREF3293_02244 (A0A136Q2U6)
  a 1,2-diacyl-sn-glycero-3-phosphate + CTP + H(+) = a CDP-1,2-diacyl-sn-glycerol + diphosphate [RHEA:16229]

Pathway: CDP-diacylglycerol biosynthesis (phospholipid metabolism) in Christensenella minuta.
